MapMan bin: RNA processing > pre-mRNA splicing > U2-type-intron-specific major spliceosome > U1 small nuclear ribonucleoprotein particle (snRNP)
Species: Aquilegia oxysepala
Database: MapMan bin assignment (PLAZA 5.0)
Identifier: 16.2.1.1
Parent bin: RNA processing > pre-mRNA splicing > U2-type-intron-specific major spliceosome
Child terms with annotated genes: RNA processing > pre-mRNA splicing > U2-type-intron-specific major spliceosome > U1 small nuclear ribonucleoprotein particle (snRNP) > protein factor (U1-70K) (1); RNA processing > pre-mRNA splicing > U2-type-intron-specific major spliceosome > U1 small nuclear ribonucleoprotein particle (snRNP) > protein factor (U1A) (1); RNA processing > pre-mRNA splicing > U2-type-intron-specific major spliceosome > U1 small nuclear ribonucleoprotein particle (snRNP) > protein factor (U1C) (1); RNA processing > pre-mRNA splicing > U2-type-intron-specific major spliceosome > U1 small nuclear ribonucleoprotein particle (snRNP) > pre-mRNA splicing regulator (DDX5) (2); RNA processing > pre-mRNA splicing > U2-type-intron-specific major spliceosome > U1 small nuclear ribonucleoprotein particle (snRNP) > accessory protein activities (9)

RNA processing > pre-mRNA splicing > U2-type-intron-specific major spliceosome > U1 small nuclear ribonucleoprotein particle (snRNP) > protein factor (U1-70K) (1):
Aqoxy5G01657

RNA processing > pre-mRNA splicing > U2-type-intron-specific major spliceosome > U1 small nuclear ribonucleoprotein particle (snRNP) > protein factor (U1A) (1):
Aqoxy5G00765

RNA processing > pre-mRNA splicing > U2-type-intron-specific major spliceosome > U1 small nuclear ribonucleoprotein particle (snRNP) > protein factor (U1C) (1):
Aqoxy2G03146

RNA processing > pre-mRNA splicing > U2-type-intron-specific major spliceosome > U1 small nuclear ribonucleoprotein particle (snRNP) > pre-mRNA splicing regulator (DDX5) (2):
Aqoxy7G01221 Aqoxy5G03774

RNA processing > pre-mRNA splicing > U2-type-intron-specific major spliceosome > U1 small nuclear ribonucleoprotein particle (snRNP) > accessory protein activities (9):
Aqoxy1G00259 Aqoxy1G01843 Aqoxy2G03747 Aqoxy2G04143 Aqoxy3G02990_Aqoxy3G02991 Aqoxy3G04280 Aqoxy6G02485 Aqoxy7G00756 Aqoxy7G02303
